Organism: Litorivicinus lipolyticus IMCC 1097, genome GCF_009650135.1 (Gammaproteobacteria); 7 of 9 orthologous groups of one pathway present.

- FolE, GTP cyclohydrolase I (COG0302; EC 3.5.4.16): GH975_RS03855 (WP_153713254.1, 184 aa)
- NIF3, GTP cyclohydrolase II (COG0327; EC 3.5.4.16): GH975_RS10460 (WP_153714471.1, 246 aa)
- FolB, Dihydroneopterin aldolase (COG1539; EC 4.1.2.25): GH975_RS11285 (WP_153714617.1, 119 aa)
- FolK, 7,8-dihydro-6-hydroxymethylpterin-pyrophosphokinase (COG0801; EC 2.7.6.3): GH975_RS03870 (WP_153713257.1, 177 aa), GH975_RS11035 (WP_153714571.1, 159 aa)
- FolP, Dihydropteroate synthase (COG0294; EC 2.5.1.15): GH975_RS02315 (WP_246164749.1, 261 aa)
- FolC, Folylpolyglutamate synthase/Dihydrofolate synthase (COG0285; EC 6.3.2.12;EC 6.3.2.17): GH975_RS03815 (WP_153713246.1, 422 aa)
- FolA, Dihydrofolate reductase (COG0262; EC 1.5.1.3): GH975_RS00445 (WP_153712608.1, 165 aa)
Not found in this genome: FolE2 (COG1469), PhoA (COG1785)

Pathway or system: Folate biosynthesis.
